Tetrahydrofolate interconversion in Bifidobacterium tsurumiense

Class: One-carbon metabolism. Proteins placed by automatic annotation (unreviewed entries).

Member: glycine hydroxymethyltransferase (EC 2.1.2.1). Genes: glyA (BITS_1708, A0A087EKV3)
  (6R)-5,10-methylene-5,6,7,8-tetrahydrofolate + glycine + H2O = (6S)-5,6,7,8-tetrahydrofolate + L-serine [RHEA:15481]
Member: methylenetetrahydrofolate reductase (NADH) (EC 1.5.1.54); methylenetetrahydrofolate reductase [NAD(P)H] (EC 1.5.1.20). Genes: BITS_0971 (A0A087EEA6)
  (6S)-5-methyl-5,6,7,8-tetrahydrofolate + NAD(+) = (6R)-5,10-methylene-5,6,7,8-tetrahydrofolate + NADH + H(+) [RHEA:19821]
Member: formate--tetrahydrofolate ligase (EC 6.3.4.3). Genes: fhs (BITS_0143, A0A087ECH0)
  (6S)-5,6,7,8-tetrahydrofolate + formate + ATP = (6R)-10-formyltetrahydrofolate + ADP + phosphate [RHEA:20221]
Member: methylenetetrahydrofolate dehydrogenase (NADP(+)) (EC 1.5.1.5); methenyltetrahydrofolate cyclohydrolase (EC 3.5.4.9). Genes: folD (BITS_0141, A0A087ECG8)
  (6R)-5,10-methylene-5,6,7,8-tetrahydrofolate + NADP(+) = (6R)-5,10-methenyltetrahydrofolate + NADPH [RHEA:22812]
  (6R)-5,10-methenyltetrahydrofolate + H2O = (6R)-10-formyltetrahydrofolate + H(+) [RHEA:23700]
